Organism: Eucalyptus grandis
Source: MapMan bin assignment (PLAZA 5.0)

Genes assigned to this bin (12):
- LOC104416201 (amino acid transporter AVT1H)
- LOC104419462 (amino acid transporter AVT6A)
- LOC104421772 (amino acid transporter AVT1C)
- LOC104423630 (amino acid transporter AVT1I)
- LOC104426454 (amino acid transporter AVT1D)
- LOC104444131 (amino acid transporter AVT1A)
- LOC104444147 (amino acid transporter AVT1A)
- LOC104447804 (amino acid transporter AVT6A)
- LOC104450604 (amino acid transporter AVT6E)
- LOC104453948 (amino acid transporter AVT1I)
- LOC104454435 (amino acid transporter AVT6C)
- LOC104456304 (amino acid transporter AVT1H)

MapMan bin: Solute transport > carrier-mediated transport > APC superfamily > AAAP family > solute transporter (AAAP)
Identifier: 24.2.3.4.7
Parent bin: Solute transport > carrier-mediated transport > APC superfamily > AAAP family
